Phosphatidylethanolamine biosynthesis in Pseudomonas laurylsulfatiphila

Class: Phospholipid metabolism. Proteins placed by automatic annotation (unreviewed entries).

Sub-pathway: phosphatidylethanolamine from CDP-diacylglycerol
Step 2 of 2: phosphatidylserine decarboxylase (EC 4.1.1.65). Genes: psd (CD175_29875, A0A2S6FCZ1)
  a 1,2-diacyl-sn-glycero-3-phospho-L-serine + H(+) = a 1,2-diacyl-sn-glycero-3-phosphoethanolamine + CO2 [RHEA:20828]
